Linoleic acid (LA) metabolism

Organism: Saccharomyces cerevisiae
Source: Reactome R-SCE-2046105; GO: linoleic acid metabolic process (GO:0043651)

Inferred computationally, by protein orthology, from the curated human pathway; names of forms and residue numbers follow that pathway's proteins.

References, PMID: 8609415, 10903473, 14636670, 17168669, 12324224

Parent pathway: alpha-linolenic (omega3) and linoleic (omega6) acid metabolism

Steps (the source gives no order):

Step 1: Translocation of tetracosapentaenoyl-CoA to peroxisomes
Equation: ATP(4-) [endoplasmic reticulum membrane] + TPA-CoA [endoplasmic reticulum lumen] => TPA-CoA [peroxisomal matrix] + ADP(3-) [endoplasmic reticulum membrane] + Pi [endoplasmic reticulum membrane]
Catalysed by: Homologues of ABCD1 [peroxisomal membrane], long-chain fatty acid transmembrane transporter activity (EC 7.6.2.4)
Where:
  TPA-CoA = (6Z,9Z,12Z,15Z,18Z)-tetracosapentaenoyl-CoA(4-)
  Homologues of ABCD1 = any of ABCD1 (PXA2), ABCD1 (PXA1)
References, PMID: 9684854, 11500517, 12897190

Step 2: Activation of linoleic acid to linoleoyl-CoA
Equation: CoA-SH [endoplasmic reticulum lumen] + ATP(4-) [endoplasmic reticulum membrane] + LA [endoplasmic reticulum lumen] => LA-CoA [endoplasmic reticulum lumen] + PPi [endoplasmic reticulum membrane] + AMP [endoplasmic reticulum membrane]
Catalysed by: ACSL1 [endoplasmic reticulum membrane], long-chain fatty acid-CoA ligase activity (EC 6.2.1.3)
Where:
  CoA-SH = coenzyme A(4-)
  LA = linoleic acid
  LA-CoA = linoleoyl-CoA(4-)
  ACSL1 = complex of ACSL1 (FAA2), Mg2+
References, PMID: 7061494, 20480548, 18024425

Participating genes (3): FAA2, PXA1, PXA2